Glutamate metabolism in Lactobacillus jensenii 269 3
Subsystem of AGORA2 Lactobacillus jensenii 269 3, a genome-scale metabolic model of Lactobacillus jensenii 269 3, version 2.01. It holds 3 reactions and 4 genes.
Reactions are grouped by the subsystem they have in other AGORA2 strains.

1. glutamate racemase, EC 5.1.1.3
   D-Glutamate ⇌ L-glutamate  (cytoplasm)
   Genes: 596325.3.1221.peg

2. ATP:L-glutamate 1-phosphotransferase
   ATP + L-glutamate + H+ ⇌ ADP + L-Glutamyl 1-phosphate  (cytoplasm)
   Genes: BUE77_RS03295 or LACJE0001_RS02565

3. Glutamine Synthetase, EC 6.3.1.2
   ATP + L-glutamate + Ammonium → ADP + L-glutamine + H+ + phosphate  (cytoplasm)
   Genes: 596325.3.150_18.peg